Vesicle trafficking > post-Golgi trafficking > vesicle tethering > TRAPP-II complex-specific components > plant-specific component TRIPP
Cenchrus purpureus, MapMan bin assignment (PLAZA 5.0)

Identifier: 22.3.4.6.5
Parent bin: Vesicle trafficking > post-Golgi trafficking > vesicle tethering > TRAPP-II complex-specific components

Genes assigned to this bin (3):
- GWHGAORA013680
- GWHGAORA035324
- GWHGAORA013672
